Malonyl-CoA biosynthesis in Aspergillus piperis CBS 112811

Class: Lipid metabolism. Proteins placed by automatic annotation (unreviewed entries).

Sub-pathway: malonyl-CoA from acetyl-CoA
Step 1 of 1: biotin carboxylase (EC 6.3.4.14); acetyl-CoA carboxylase (EC 6.4.1.2). Genes: BO85DRAFT_493542 (A0A8G1VG36)
  N(6)-biotinyl-L-lysyl-[protein] + hydrogencarbonate + ATP = N(6)-carboxybiotinyl-L-lysyl-[protein] + ADP + phosphate + H(+) [RHEA:13501]
  hydrogencarbonate + acetyl-CoA + ATP = malonyl-CoA + ADP + phosphate + H(+) [RHEA:11308]
